H1-1: predicted functional interactions
Reactome functional interaction network. Organism: Homo sapiens.

H1-1 has a predicted functional interaction (classifier score) with CCNB1 (0.94), CDK1 (0.93), DDX6 (0.89), H1-2 (0.98), H1-3 (0.96), H1-4 (0.93), H1-5 (0.96), H1-6 (0.96), H2BC13 (0.91), H2BC14 (0.90), H2BC15 (0.90), H2BC17 (0.90), H2BC18 (0.92), H2BC21 (0.92), H2BC3 (0.90), H2BC9 (0.97), H4C1 (0.92), HP1BP3 (0.93), MACROH2A1 (0.89), NAP1L4 (0.94), NASP (0.89), NPM1 (0.88), RBBP4 (0.88), SET (0.88), YBX3 (0.88).